alpha-Linolenic acid metabolism - Heyndrickxia vini
KEGG pathway bvj00592
Organism: Heyndrickxia vini (Prokaryotes > Bacteria > Bacilli > Heyndrickxia)
The steps and any description are KEGG's general ones. This genome's genes are matched to them by orthology.
Only part of this genome's gene assignments is listed here.
Class: Metabolism > Lipid metabolism

Reactions
  3-Oxo-OPC8-CoA => OPC6-CoA. OPC6-CoA + Acetyl-CoA <=> CoA + 3-Oxo-OPC8-CoA (R07891, EC 2.3.1.16). Catalysed by acetyl-CoA acyltransferase: I5776_02030, I5776_05990.
  3-Oxo-OPC6-CoA => OPC4-CoA. OPC4-CoA + Acetyl-CoA <=> CoA + 3-Oxo-OPC6-CoA (R07895, EC 2.3.1.16). Catalysed by acetyl-CoA acyltransferase: I5776_02030, I5776_05990.
  3-Oxo-OPC4-CoA => (+)-7-Isojasmonic acid CoA. (+)-7-Isojasmonic acid CoA + Acetyl-CoA <=> CoA + 3-Oxo-OPC4-CoA (R07899, EC 2.3.1.16). Catalysed by acetyl-CoA acyltransferase: I5776_02030, I5776_05990.
